Gut microbiome atlas model msp_1433: Reactions with no subsystem (part 1 of 2)
Organism: unclassified Ruminococcaceae (metagenomic species pangenome msp_1433)
249 reactions.

- Phosphate + PPi → H2O + Triphosphate in the cytosol. Triphosphate phosphohydrolase (EC 3.6.1.25, 3.6.1.1), no gene assigned.
- ADP + H+ + Triphosphate → ATP + PPi in the cytosol. ATP:polyphosphate phosphotransferase (EC 2.7.4.1), no gene assigned.
- AMP + H+ + Triphosphate ⇌ ADP + PPi in the cytosol. adenylate kinase (Inorganic triphosphate) (EC 2.7.4.3), no gene assigned.
- H2O + H+ + 2,3-Diaminopropionate → 2 NH3 + Pyruvate in the cytosol. 2,3-Diaminopropionate ammonia-lyase (EC 4.3.1.15), no gene assigned.
- H2O + Cystathionine ⇌ NH3 + Pyruvate + Homocysteine in the cytosol. Cystathionine L-homocysteine-lyase (deaminating) (EC 4.4.1.8), no gene assigned.
- CoA + Pyruvate + Oxidizedferredoxin → CO2 + Acetyl-CoA + H+ + Reducedferredoxin in the cytosol. rxn05938 (EC 1.2.7.1), no gene assigned.
- Acetyl-CoA + Citrate ⇌ Acetate + (3S)-Citryl-CoA in the cytosol. Acetyl-CoA:citrate CoA-transferase (EC 2.8.3.10), no gene assigned.
- Selenocysteine + O-Acetylhomoserine ⇌ Acetate + H+ + Selenocystathionine in the cytosol. O-Acetylhomoserine succinate-lyase (adding cysteine) (EC 2.5.1.48), no gene assigned.
- ATP + Acetate + H+ + Citrate (pro-3S)-lyase (thiol form) ⇌ PPi + AMP + Citrate (pro-3S)-lyase (acetyl form) in the cytosol. Acetate:citrate-(pro-3S)-lyase(thiol-form) ligase (AMP-forming) (EC 6.2.1.22), no gene assigned.
- H2O + Selenocystathionine ⇌ NH3 + 2-Oxobutyrate + Selenocysteine in the cytosol. Selenocystathionine Lysteine-lyase (deaminating) (EC 4.4.1.1), no gene assigned.
- CoA + 2-Oxobutyrate + Oxidizedferredoxin ⇌ CO2 + H+ + Propionyl-CoA + Reducedferredoxin in the cytosol. 2-oxobutanoate:ferredoxin 2-oxidoreductase (CoA-propionylating) (EC 1.2.7.1, 1.2.7.2), no gene assigned.
- NADP + H+ + Reducedferredoxin ⇌ NADPH + Oxidizedferredoxin in the cytosol. Ferredoxin:NADP+ oxidoreductase (EC 1.18.1.2), no gene assigned.
- 2 Oxidizedferredoxin + H2 → 2 H+ + 2 Reducedferredoxin in the cytosol. Reduced ferredoxin:H+ oxidoreductase (EC 1.12.7.2), no gene assigned.
- CO2 + H+ + Succinyl-CoA + Reducedferredoxin ⇌ CoA + 2-Oxoglutarate + Oxidizedferredoxin in the cytosol. 2-oxoglutarate synthase (rev) (EC 1.2.7.3), no gene assigned.
- 2-Oxoglutarate + 4-Hydroxy-L-glutamate ⇌ L-Glutamate + 4-Hydroxy-2-oxoglutarate in the cytosol. 4-Hydroxy-L-glutamate:2-oxoglutarate aminotransferase (EC 2.6.1.23, 2.6.1.1), no gene assigned.
- 54.613 H2O + 59.98 ATP + 0.001787 NAD + 4.5e-05 NADH + 0.000335 NADPH + 0.000112 NADP + 0.000168 CoA + 0.01128 NH3 + 0.000223 FAD + 0.000223 Pyridoxal phosphate + 0.000223 S-Adenosyl-L-methionine + 0.000279 Acetyl-CoA + 0.2557 L-Glutamate + 0.000223 Heme + 0.003008 Mn2+ + 0.5953 Glycine + 0.003008 Zn2+ + 0.4991 L-Alanine + 0.2091 GTP + 0.3334 L-Lysine + 0.2342 L-Aspartate + 0.000223 GSH + 0.00376 Sulfate + 0.2874 L-Arginine + 0.1298 CTP + 0.2557 L-Glutamine + 0.2097 L-Serine + 0.000223 TPP + 0.003008 Cu2+ + 0.1493 L-Methionine + 0.1401 UTP + 0.004512 Ca2+ + 0.05523 L-Tryptophan + 0.18 L-Phenylalanine + 0.134 L-Tyrosine + 3.1e-05 Malonyl-CoA + 9.8e-05 Succinyl-CoA + 0.08899 L-Cysteine + 0.000223 Tetrahydrofolate + 0.004512 Cl- + 0.4378 L-Leucine + 0.02481 dATP + 0.03327 Putrescine + 0.0921 L-Histidine + 0.000223 5-10-Methylenetetrahydrofolate + 0.2148 L-Proline + 0.2342 L-Asparagine + 0.003008 Co2+ + 0.4119 L-Valine + 0.2465 L-Threonine + 0.000223 10-Formyltetrahydrofolate + 0.000223 Chorismate + 0.000223 Riboflavin + 0.02561 dGTP + 0.007519 Mg + 0.006744 Spermidine + 0.2823 L-Isoleucine + 0.000223 5-Methyltetrahydrofolate + 0.02561 dCTP + 0.02481 TTP + 0.000223 Siroheme + 5.5e-05 Bactoprenyl diphosphate + 0.006767 Fe2+ + 0.006767 fe3 + 0.001345 two linked disacharide tripeptide murein units (uncrosslinked, middle of chain) + 0.000605 two disacharide linked murein units, tripeptide crosslinked tetrapeptide (A2pm->D-ala) (middle of chain) + 0.005381 two linked disacharide tetrapeptide murein units (uncrosslinked, middle of chain) + 0.005448 two disacharide linked murein units, tetrapeptide corsslinked tetrapeptide (A2pm->D-ala) (middle of chain) + 0.000673 three disacharide linked murein units (tetrapeptide crosslinked tetrapeptide (A2pm->D-ala) & tetrapeptide corsslinked tetrapeptide (A2pm->D-ala)) (middle of chain) → 59.81 ADP + 58.8062 Phosphate + 0.7498 PPi + 59.81 H+ + Biomass in the cytosol. Biomass_Bacteria, no gene assigned.
- NADH + 2-Oxoglutarate + H+ → NAD + 2-Hydroxyglutarate in the cytosol. rxn11732 (EC 1.1.1.95), no gene assigned.
- Acetyl-CoA + Maltose → CoA + Acetyl-maltose in the cytosol. Acetyl-CoA:maltose O-acetyltransferase (EC 2.3.1.79), no gene assigned.
- Acetyl-CoA + beta-D-Galactoside → CoA + 6-Acetyl-beta-D-galactoside in the cytosol. Acyl-CoA:beta-D-galactoside 6-acetyltransferase (EC 2.3.1.18), no gene assigned.
- Acetyl-CoA + Carboxybiotin-carboxyl-carrier protein → Malonyl-CoA + Holo-[carboxylase] in the cytosol. Acetyl-CoA:carbon-dioxide ligase (ADP-forming) (EC 6.4.1.2), no gene assigned.
- ATP + H2CO3 + Holo-[carboxylase] ⇌ ADP + Phosphate + H+ + Carboxybiotin-carboxyl-carrier protein in the cytosol. biotin-carboxyl-carrier-protein:carbon-dioxide ligase (ADP-forming) (EC 6.3.4.14), no gene assigned.
- Acetyl-CoA + Heparan sulfate alpha-D-glucosaminide ⇌ CoA + Heparan sulfate N-acetyl-alpha-D-glucosaminide in the cytosol. Acetyl-CoA:heparan-alpha-D-glucosaminide N-acetyltransferase (EC 2.3.1.78), no gene assigned.
- Acetyl-CoA + D-Glucose → CoA + 6-Acetyl-D-glucose in the cytosol. D-glucose O-acetyltransferase (EC 2.3.1.79), no gene assigned.
- Pyruvate + H+ + Protein N-pros-phosphohistidine → Phosphoenolpyruvate + Protein histidine in the cytosol. Phosphoenolpyruvate:protein-L-histidine N-pros-phosphotransferase (EC 2.7.3.9), no gene assigned.
- Phosphoenolpyruvate + CDP → Pyruvate + CTP in the cytosol. CTP:pyruvate O2-phosphotransferase (EC 2.7.1.40), no gene assigned.
- CoA + Pyruvate + FMN + H+ → CO2 + Acetyl-CoA + FMNH2 in the cytosol. PDH2 (EC 1.2.7.1), no gene assigned.
- 5-10-Methylenetetrahydrofolate + dUMP + FMNH2 ⇌ FMN + Tetrahydrofolate + dTMP in the cytosol. TMDSf (EC 2.1.1.45), no gene assigned.
- Tetrahydrofolate + S-aminomethyldihydrolipoamide ⇌ NH3 + 5-10-Methylenetetrahydrofolate + Dihydrolipoamide in the cytosol. glycine-cleavage system (lipoamide) irreversible, mitochondrial (EC 2.1.2.10), no gene assigned.
- 5-10-Methylenetetrahydrofolate + FADH2 ⇌ FAD + 5-Methyltetrahydrofolate in the cytosol. 5-Methyltetrahyfrofolate:(acceptor) oxidoreductase (EC 1.5.1.20, 1.7.99.5), no gene assigned.
- Pyruvate + dCTP ⇌ Phosphoenolpyruvate + dCDP in the cytosol. rxn90004 (EC 2.7.1.40), no gene assigned.
- UDP + Phosphoenolpyruvate → Pyruvate + UTP in the cytosol. UTP:pyruvate O2-phosphotransferase (EC 2.7.1.40), no gene assigned.
- Pyruvate + TTP ⇌ Phosphoenolpyruvate + dTDP in the cytosol. rxn90005 (EC 2.7.1.40), no gene assigned.
- Phosphoenolpyruvate + IDP → Pyruvate + ITP in the cytosol. ITP:pyruvate O2-phosphotransferase (EC 2.7.1.40), no gene assigned.
- ITP + D-fructose-6-phosphate → IDP + D-fructose-1,6-bisphosphate in the cytosol. ITP:D-fructose-6-phosphate 1-phosphotransferase (EC 2.7.1.11), no gene assigned.
- AMP + ITP ⇌ ADP + IDP in the cytosol. adentylate kinase (ITP) (EC 2.7.4.3), no gene assigned.
- ITP + Sedoheptulose7-phosphate → IDP + Sedoheptulose 1,7-bisphosphate in the cytosol. ITP:Sedoheptulose 7-phosphate 1-phosphotransferase (EC 2.7.1.11), no gene assigned.
- UTP + D-fructose-6-phosphate → UDP + D-fructose-1,6-bisphosphate in the cytosol. UTP:D-fructose-6-phosphate 1-phosphotransferase (EC 2.7.1.11), no gene assigned.
- UTP + Sedoheptulose7-phosphate → UDP + Sedoheptulose 1,7-bisphosphate in the cytosol. UTP:Sedoheptulose 7-phosphate 1-phosphotransferase (EC 2.7.1.11), no gene assigned.
- CTP + D-fructose-6-phosphate → CDP + D-fructose-1,6-bisphosphate in the cytosol. CTP:D-fructose-6-phosphate 1-phosphotransferase (EC 2.7.1.11), no gene assigned.
- CTP + Sedoheptulose7-phosphate → CDP + Sedoheptulose 1,7-bisphosphate in the cytosol. CTP:Sedoheptulose 7-phosphate 1-phosphotransferase (EC 2.7.1.11), no gene assigned.
- CTP + flavodoxin (reduced) ⇌ H2O + dCTP + flavodoxin (oxidized) in the cytosol. ribonucleoside-triphosphate reductase (CTP) (flavodoxin), no gene assigned.
- NADPH + H+ + flavodoxin (oxidized) ⇌ NADP + flavodoxin (reduced) in the cytosol. flavodoxin reductase (NADPH) (EC 1.18.1.2), no gene assigned.
- ATP + flavodoxin (reduced) ⇌ H2O + dATP + flavodoxin (oxidized) in the cytosol. ribonucleoside-triphosphate reductase (ATP) (flavodoxin), no gene assigned.
- H+ + dATP + 3-Phosphoglycerate ⇌ dADP + 1,3-Bisphospho-D-glycerate in the cytosol. rxn90003 (EC 2.7.2.3), no gene assigned.
- H2O + 1,3-Bisphospho-D-glycerate → Phosphate + 2 H+ + 3-Phosphoglycerate in the cytosol. 3-Phospho-D-glyceroyl phosphate phosphohydrolase (EC 3.6.1.7), no gene assigned.
- H+ + 3-Phosphoglycerate + dGTP ⇌ 1,3-Bisphospho-D-glycerate + dGDP in the cytosol. rxn90002 (EC 2.7.2.3), no gene assigned.
- CTP + Mevalonic acid → CDP + 5-phosphomevalonate in the cytosol. mevalonate kinase (ctp) (EC 2.7.1.36), no gene assigned.
- CTP + L-Cysteine + 4-phosphopantothenate → Phosphate + H+ + CDP + (R)-4'-Phosphopantothenoyl-L-cysteine in the cytosol. phosphopantothenate-cysteine ligase (EC 6.3.2.5), no gene assigned.
- CoA + 2-Amino-acetoacetate → Acetyl-CoA + Glycine in the cytosol. Acetyl-CoA:glycine C-acetyltransferase (EC 2.3.1.29), no gene assigned.
- H2O + Glycodeoxycholate ⇌ Glycine + Deoxycholate in the cytosol. Glycodeoxycholate amidohydrolase (EC 3.5.1.24), no gene assigned.
- Glycine + H+ + Lipoamide ⇌ CO2 + S-aminomethyldihydrolipoamide in the cytosol. glycine-cleavage complex (lipoamide), mitochondrial (EC 1.4.4.2), no gene assigned.
- Glycine + H+ + L-Cysteine + D-Xylulose5-phosphate + O-Acetyl-L-homoserine → 3 H2O + CO2 + NH3 + Pyruvate + Acetate + GABA + 4-Methyl-5--2-phosphoethyl-thiazole in the cytosol. thiazole phosphate synthesis (xylulose 5-phosphate), yeast-specific, no gene assigned.
- Phosphate + Glycine + 2 H+ + trdrd → H2O + NH3 + Acetylphosphate + trdox in the cytosol. acetyl-phosphate ammonia:thioredoxin disulfide (EC 1.21.4.2), no gene assigned.
- H2O + Methanamine + Acetylphosphate + trdox ⇌ Phosphate + 2 H+ + Sarcosine + trdrd in the cytosol. acetyl-phosphate methylamine:thioredoxin disulfide (EC 1.21.4.3), no gene assigned.
- H2S2O3 + O-Acetyl-L-serine + trdrd → Acetate + Sulfite + L-Cysteine + trdox in the cytosol. cysteine synthase (Thiosulfate) (EC 4.2.99.8, 2.5.1.47, 2.5.1.49), no gene assigned.
- Succinate + Cystathionine ⇌ L-Cysteine + O-Succinyl-L-homoserine in the cytosol. O-Succinyl-L-homoserine succinate-lyase (adding cysteine) (EC 2.5.1.48, 4.2.99.9), no gene assigned.
- H2O + trdox + Peptide-L-methionine ⇌ trdrd + Peptide-L-methionine (S)-S-oxide in the cytosol. peptide-L-methionine:thioredoxin-disulfide S-oxidoreductase (EC 1.8.4.11), no gene assigned.
- Ribonucleoside triphosphate + trdrd → H2O + 2'-Deoxyribonucleoside triphosphate + trdox in the cytosol. 2'-Deoxyribonucleoside triphosphate:oxydized-thioredoxin (EC 1.17.4.2), no gene assigned.
- H2O + L-Methionine + trdox ⇌ trdrd + L-Methionine (S)-S-oxide in the cytosol. L-methionine:thioredoxin-disulfide S-oxidoreductase (EC 1.8.4.11, 1.8.4.13), no gene assigned.
- H2O + trdox + Peptide-L-methionine ⇌ trdrd + Peptide-L-methionine (R)-S-oxide in the cytosol. peptide-methionine:thioredoxin-disulfide S-oxidoreductase (EC 1.8.4.12), no gene assigned.
- H2O + L-Methionine + trdox ⇌ trdrd + L-Methionine (R)-S-oxide in the cytosol. L-methionine:thioredoxin-disulfide S-oxidoreductase [L-methionine (EC 1.8.4.14), no gene assigned.
- Phosphate + 2 H+ + BET + trdrd → H2O + Acetylphosphate + (CH3)3N + trdox in the cytosol. acetyl-phosphate trimethylamine:thioredoxin disulfide (EC 1.21.4.4), no gene assigned.
- H2O + Taurodeoxycholate ⇌ Taurine + Deoxycholate in the cytosol. Taurodeoxycholate amidohydrolase (EC 3.5.1.24), no gene assigned.
- NADP + trans-1,2-Dihydrobenzene-1,2-diol → NADPH + H+ + Catechol in the cytosol. trans-1,2-dihydrobenzene-1,2-diol:NADP+ oxidoreductase (EC 1.3.1.20), no gene assigned.
- H2O + cellobiose 6-phoshate → D-Glucose + D-glucose-6-phosphate in the cytosol. 6-Phospho-beta-D-glucosyl-(1,4)-D-gluxose glucohydrolase (EC 3.2.1.86), no gene assigned.
- Maltose + Maltohexaose ⇌ D-Glucose + Maltoheptaose in the cytosol. Amylomaltase (maltohexaose) (EC 2.4.1.25), no gene assigned.
- ATP + D-Glucose → ADP + beta-D-Glucose 6-phosphate in the cytosol. Glucokinase (EC 2.7.1.2), no gene assigned.
- D-glucose-6-phosphate ⇌ D-fructose-6-phosphate in the cytosol. D-Glucose-6-phosphate ketol-isomerase (EC 5.3.1.9), no gene assigned.
- PPi + D-fructose-6-phosphate → Phosphate + H+ + D-fructose-1,6-bisphosphate in the cytosol. Pyrophosphate:D-fructose-6-phosphate 1-phosphotransferase (EC 2.7.1.90), no gene assigned.
- H2O + Fructoselysine 6-phosphate ⇌ L-Lysine + D-glucose-6-phosphate in the cytosol. rxn11511 (EC 3.5.-.-), no gene assigned.
- ATP + L-Lysine + H+ + tRNA(Lys) → PPi + AMP + L-Lysine-tRNA (Lys) in the cytosol. Lysyl-tRNA synthetase (EC 6.1.1.6), no gene assigned.
- H2O + Glycerophosphodiester → Alcohol + Glycerol-3-phosphate in the cytosol. Glycerophosphodiester glycerophosphohydrolase (EC 3.1.4.46), no gene assigned.
- Glycerol-3-phosphate + 0.1 Palmitoyl-CoA + 0.03 strcoa + 0.03 Myristoyl-CoA + 0.07 fa11coa + 0.17 fa12coa + 0.01 fa1coa + 0.2 fa3coa + 0.34 fa4coa + 0.05 fa6coa ⇌ CoA + 0.01 1ag3p_BS in the cytosol. G3POA_BS (EC 2.3.1.15), no gene assigned.
- Glycerol-3-phosphate + 0.1 Palmitoyl-CoA + 0.03 strcoa + 0.03 Myristoyl-CoA + 0.07 Iso-C17:0 CoA + 0.17 Anteiso-C17:0 CoA + 0.01 Iso-C14:0 CoA + 0.2 Iso-C15:0 CoA + 0.34 Anteiso-C15:0 CoA + 0.05 Iso-C16:0 CoA ⇌ CoA + 0.01 1ag3p_BS in the cytosol. glycerol-3-phosphate O-acyltransferase (EC 2.3.1.15), no gene assigned.
- Glycerol-3-phosphate + Dodecanoyl-ACP → ACP + 1-dodecanoyl-sn-glycerol 3-phosphate in the cytosol. glycerol-3-phosphate acyltransferase (C12:0) (EC 2.3.1.15), no gene assigned.
- Tetradecenoyl-ACP + 1-tetradec-7-enoyl-sn-glycerol 3-phosphate ⇌ ACP + 1,2-ditetradec-7-enoyl-sn-glycerol 3-phosphate in the cytosol. 1-tetradec-7-enoyl-sn-glycerol 3-phosphate O-acyltransferase (n-C14:1) (EC 2.3.1.51), no gene assigned.
- Octadecenoyl-ACP + 1-octadec-11-enoyl-sn-glycerol 3-phosphate ⇌ ACP + 1,2-dioctadec-11-enoyl-sn-glycerol 3-phosphate in the cytosol. 1-octadec-7-enoyl-sn-glycerol 3-phosphate O-acyltransferase (n-C18:1) (EC 2.3.1.51), no gene assigned.
- Glycerol-3-phosphate + Tetradecenoyl-ACP ⇌ ACP + 1-tetradec-7-enoyl-sn-glycerol 3-phosphate in the cytosol. glycerol-3-phosphate acyltransferase (C14:1) (EC 2.3.1.15), no gene assigned.
- Glycerol-3-phosphate + Octadecenoyl-ACP ⇌ ACP + 1-octadec-11-enoyl-sn-glycerol 3-phosphate in the cytosol. glycerol-3-phosphate acyltransferase (C18:1) (EC 2.3.1.15), no gene assigned.
- H2O + 1-octadec-11-enoyl-sn-glycerol 3-phosphate → H+ + Glycerol-3-phosphate + octadecenoate in the cytosol. Lysophospholipase L1 (2-acylglycerophosphotidate, n-C18:1) (periplasm) (EC 3.1.1.5), no gene assigned.
- Glycerol-3-phosphate + Myristoyl-ACP → ACP + 1-tetradecanoyl-sn-glycerol 3-phosphate in the cytosol. glycerol-3-phosphate acyltransferase (C14:0) (EC 2.3.1.15), no gene assigned.
- Myristoyl-ACP + 1-tetradecanoyl-sn-glycerol 3-phosphate → ACP + 1,2-ditetradecanoyl-sn-glycerol 3-phosphate in the cytosol. 1-tetradecanoyl-sn-glycerol 3-phosphate O-acyltransferase (n-C14:0) (EC 2.3.1.51), no gene assigned.
- H2O + 1-tetradecanoyl-sn-glycerol 3-phosphate → H+ + Glycerol-3-phosphate + Myristic acid in the cytosol. Lysophospholipase L1 (2-acylglycerophosphotidate, n-C14:0) (periplasm) (EC 3.1.1.5), no gene assigned.
- Glycerol-3-phosphate + Palmitoyl-ACP → ACP + 1-hexadecanoyl-sn-glycerol 3-phosphate in the cytosol. glycerol-3-phosphate acyltransferase (C16:0) (EC 2.3.1.15), no gene assigned.
- Palmitoyl-ACP + 1-hexadecanoyl-sn-glycerol 3-phosphate → ACP + 1,2-dihexadecanoyl-sn-glycerol 3-phosphate in the cytosol. 1-hexadecanoyl-sn-glycerol 3-phosphate O-acyltransferase (n-C16:0) (EC 2.3.1.51), no gene assigned.
- H2O + 1-hexadecanoyl-sn-glycerol 3-phosphate → H+ + Glycerol-3-phosphate + Palmitate in the cytosol. Lysophospholipase L1 (2-acylglycerophosphotidate, n-C16:0) (periplasm) (EC 3.1.1.5), no gene assigned.
- Glycerol-3-phosphate + Hexadecenoyl-ACP → ACP + 1-hexadec-9-enoyl-sn-glycerol 3-phosphate in the cytosol. glycerol-3-phosphate acyltransferase (C16:1) (EC 2.3.1.15), no gene assigned.
- Hexadecenoyl-ACP + 1-hexadec-9-enoyl-sn-glycerol 3-phosphate → ACP + 1,2-dihexadec-9-enoyl-sn-glycerol 3-phosphate in the cytosol. 1-hexadec-7-enoyl-sn-glycerol 3-phosphate O-acyltransferase (n-C16:1) (EC 2.3.1.51), no gene assigned.
- H2O + 1-hexadec-9-enoyl-sn-glycerol 3-phosphate → H+ + Glycerol-3-phosphate + hexadecenoate in the cytosol. Lysophospholipase L1 (2-acylglycerophosphotidate, n-C16:1) (periplasm) (EC 3.1.1.5), no gene assigned.
- Glycerol-3-phosphate + Octadecanoyl-ACP → ACP + 1-octadecanoyl-sn-glycerol 3-phosphate in the cytosol. glycerol-3-phosphate acyltransferase (C18:0) (EC 2.3.1.15), no gene assigned.
- Octadecanoyl-ACP + 1-octadecanoyl-sn-glycerol 3-phosphate → ACP + 1,2-dioctadecanoyl-sn-glycerol 3-phosphate in the cytosol. 1-octadecanoyl-sn-glycerol 3-phosphate O-acyltransferase (n-C18:0) (EC 2.3.1.51), no gene assigned.
- H2O + 1-octadecanoyl-sn-glycerol 3-phosphate → H+ + Glycerol-3-phosphate + ocdca in the cytosol. Lysophospholipase L1 (2-acylglycerophosphotidate, n-C18:0) (periplasm) (EC 3.1.1.5), no gene assigned.
- Glycerol-3-phosphate + CDP-1,2-didodecanoylglycerol ⇌ CMP + Phosphatidylglycerophosphate didodecanoyl in the cytosol. Phosphatidylglycerol synthase (n-C12:0) (EC 2.7.8.5), no gene assigned.
- Glycerol-3-phosphate + CDP-1,2-ditetradecanoylglycerol ⇌ CMP + Phosphatidylglycerophosphate ditetradecanoyl in the cytosol. Phosphatidylglycerol synthase (n-C14:0) (EC 2.7.8.5), no gene assigned.
- Glycerol-3-phosphate + CDP-1,2-ditetradec-7-enoylglycerol ⇌ CMP + Phosphatidylglycerophosphate ditetradec-7-enoyl in the cytosol. Phosphatidylglycerol synthase (n-C14:1) (EC 2.7.8.5), no gene assigned.
- Glycerol-3-phosphate + CDP-1,2-dihexadecanoylglycerol → CMP + Phosphatidylglycerophosphate dihexadecanoyl in the cytosol. Phosphatidylglycerol synthase (n-C16:0) (EC 2.7.8.5), no gene assigned.
- Glycerol-3-phosphate + CDP-1,2-dihexadec-9-enoylglycerol ⇌ CMP + Phosphatidylglycerophosphate dihexadec-9-enoyl in the cytosol. Phosphatidylglycerol synthase (n-C16:1) (EC 2.7.8.5), no gene assigned.
- Glycerol-3-phosphate + CDP-1,2-dioctadecanoylglycerol ⇌ CMP + Phosphatidylglycerophosphate dioctadecanoyl in the cytosol. Phosphatidylglycerol synthase (n-C18:0) (EC 2.7.8.5), no gene assigned.
- Glycerol-3-phosphate + CDP-1,2-dioctadec-11-enoylglycerol ⇌ CMP + Phosphatidylglycerophosphate dioctadec-11-enoyl in the cytosol. Phosphatidylglycerol synthase (n-C18:1) (EC 2.7.8.5), no gene assigned.
- Glycerol-3-phosphate + Palmitoyl-CoA → CoA + 1-hexadecanoyl-sn-glycerol 3-phosphate in the cytosol. palmitoyl-glycerol-3-phosphate O-acyltransferase (EC 2.3.1.15), no gene assigned.
- Palmitoyl-CoA + 1-hexadecanoyl-sn-glycerol 3-phosphate → CoA + 1,2-dihexadecanoyl-sn-glycerol 3-phosphate in the cytosol. palmitoyl-1-acylglycerol-3-phosphate O-acyltransferase (EC 2.3.1.51), no gene assigned.
- Glycerol-3-phosphate + Myristoyl-CoA → CoA + 1-tetradecanoyl-sn-glycerol 3-phosphate in the cytosol. myristoyl-glycerol-3-phosphate O-acyltransferase (EC 2.3.1.15), no gene assigned.
- Myristoyl-CoA + 1-tetradecanoyl-sn-glycerol 3-phosphate → CoA + 1,2-ditetradecanoyl-sn-glycerol 3-phosphate in the cytosol. myristoyl-1-acylglycerol-3-phosphate O-acyltransferase (EC 2.3.1.51), no gene assigned.
- Glycerol-3-phosphate + fa11coa → CoA + 1-isoheptadecanoyl-sn-glycerol 3-phosphate in the cytosol. isoheptadecanoyl-glycerol-3-phosphate O-acyltransferase (EC 2.3.1.15), no gene assigned.
- fa11coa + 1-isoheptadecanoyl-sn-glycerol 3-phosphate → CoA + 1,2-diisoheptadecanoyl-sn-glycerol 3-phosphate in the cytosol. isoheptadecanoyl-1-acylglycerol-3-phosphate O-acyltransferase (EC 2.3.1.51), no gene assigned.
- Glycerol-3-phosphate + fa12coa → CoA + 1-anteisoheptadecanoyl-sn-glycerol 3-phosphate in the cytosol. anteisoheptadecanoyl-glycerol-3-phosphate O-acyltransferase (EC 2.3.1.15), no gene assigned.
- fa12coa + 1-anteisoheptadecanoyl-sn-glycerol 3-phosphate → CoA + 1,2-dianteisoheptadecanoyl-sn-glycerol 3-phosphate in the cytosol. anteisoheptadecanoyl-1-acylglycerol-3-phosphate O-acyltransferase (EC 2.3.1.51), no gene assigned.
- Glycerol-3-phosphate + fa1coa → CoA + 1-isotetradecanoyl-sn-glycerol 3-phosphate in the cytosol. isotetradecanoyl-glycerol-3-phosphate O-acyltransferase (EC 2.3.1.15), no gene assigned.
- fa1coa + 1-isotetradecanoyl-sn-glycerol 3-phosphate → CoA + 1,2-diisotetradecanoyl-sn-glycerol 3-phosphate in the cytosol. isotetradecanoyl-1-acylglycerol-3-phosphate O-acyltransferase (EC 2.3.1.51), no gene assigned.
- Glycerol-3-phosphate + fa3coa → CoA + 1-isopentadecanoyl-sn-glycerol 3-phosphate in the cytosol. isopentadecanoyl-glycerol-3-phosphate O-acyltransferase (EC 2.3.1.15), no gene assigned.
- fa3coa + 1-isopentadecanoyl-sn-glycerol 3-phosphate → CoA + 1,2-diisopentadecanoyl-sn-glycerol 3-phosphate in the cytosol. isopentadecanoyl-1-acylglycerol-3-phosphate O-acyltransferase (EC 2.3.1.51), no gene assigned.
- Glycerol-3-phosphate + fa4coa → CoA + 1-anteisopentadecanoyl-sn-glycerol 3-phosphate in the cytosol. anteisopentadecanoyl-glycerol-3-phosphate O-acyltransferase (EC 2.3.1.15), no gene assigned.
- fa4coa + 1-anteisopentadecanoyl-sn-glycerol 3-phosphate → CoA + 1,2-dianteisopentadecanoyl-sn-glycerol 3-phosphate in the cytosol. anteisopentadecanoyl-1-acylglycerol-3-phosphate O-acyltransferase (EC 2.3.1.51), no gene assigned.
- Glycerol-3-phosphate + fa6coa → CoA + 1-isohexadecanoyl-sn-glycerol 3-phosphate in the cytosol. isohexadecanoyl-glycerol-3-phosphate O-acyltransferase (EC 2.3.1.15), no gene assigned.
- fa6coa + 1-isohexadecanoyl-sn-glycerol 3-phosphate → CoA + 1,2-diisohexadecanoyl-sn-glycerol 3-phosphate in the cytosol. isohexadecanoyl-1-acylglycerol-3-phosphate O-acyltransferase (EC 2.3.1.51), no gene assigned.
- Glycerol-3-phosphate + CDP-1,2-diisoheptadecanoylglycerol → CMP + Diisoheptadecanoylphosphatidylglycerophosphate in the cytosol. isoheptadecanoyl-CDPdiacylglycerol:sn-glycerol-3-phosphate 3-phosphatidyltransferase (EC 2.7.8.5), no gene assigned.
- Glycerol-3-phosphate + CDP-1,2-dianteisoheptadecanoylglycerol → CMP + Dianteisoheptadecanoylphosphatidylglycerophosphate in the cytosol. anteisoheptadecanoyl-CDPdiacylglycerol:sn-glycerol-3-phosphate 3-phosphatidyltransferase (EC 2.7.8.5), no gene assigned.
- Glycerol-3-phosphate + CDP-1,2-diisotetradecanoylglycerol → CMP + Diisotetradecanoylphosphatidylglycerophosphate in the cytosol. isotetradecanoyl-CDPdiacylglycerol:sn-glycerol-3-phosphate 3-phosphatidyltransferase (EC 2.7.8.5), no gene assigned.
- Glycerol-3-phosphate + CDP-1,2-diisopentadecanoylglycerol → CMP + Diisopentadecanoylphosphatidylglycerophosphate in the cytosol. isopentadecanoyl-CDPdiacylglycerol:sn-glycerol-3-phosphate 3-phosphatidyltransferase (EC 2.7.8.5), no gene assigned.
- Glycerol-3-phosphate + CDP-1,2-dianteisopentadecanoylglycerol → CMP + Dianteisopentadecanoylphosphatidylglycerophosphate in the cytosol. anteisopentadecanoyl-CDPdiacylglycerol:sn-glycerol-3-phosphate 3-phosphatidyltransferase (EC 2.7.8.5), no gene assigned.
- Glycerol-3-phosphate + CDP-1,2-diisohexadecanoylglycerol → CMP + Diisohexadecanoylphosphatidylglycerophosphate in the cytosol. isohexadecanoyl-CDPdiacylglycerol:sn-glycerol-3-phosphate 3-phosphatidyltransferase (EC 2.7.8.5), no gene assigned.
- strcoa + 1-octadecanoyl-sn-glycerol 3-phosphate → CoA + 1,2-dioctadecanoyl-sn-glycerol 3-phosphate in the cytosol. stearoyl-1-acylglycerol-3-phosphate O-acyltransferase (EC 2.3.1.51), no gene assigned.
- H2O + 1-tetradec-7-enoyl-sn-glycerol 3-phosphate → H+ + Glycerol-3-phosphate + tetradecenoate in the cytosol. Lysophospholipase L1 (2-acylglycerophosphotidate, n-C14:1) (periplasm) (EC 3.1.1.5), no gene assigned.
- Dodecanoyl-ACP + 1-dodecanoyl-sn-glycerol 3-phosphate → ACP + 1,2-didodecanoyl-sn-glycerol 3-phosphate in the cytosol. 1-tetradecanoyl-sn-glycerol 3-phosphate O-acyltransferase (n-C12:0) (EC 2.3.1.51), no gene assigned.
- H2O + 1-dodecanoyl-sn-glycerol 3-phosphate → H+ + Glycerol-3-phosphate + ddca in the cytosol. Lysophospholipase L1 (2-acylglycerophosphotidate, n-C12:0) (periplasm) (EC 3.1.1.5), no gene assigned.
- H2O + Glycerone-phosphate → Phosphate + H+ + Glycerone in the cytosol. Glycerone phosphate phosphohydrolase (alkaline optimum) (EC 3.1.3.1), no gene assigned.
- H2O + sn-glycero-3-Phospho-1-inositol → Glycerol-3-phosphate + L-Inositol in the cytosol. sn-Glycero-3-phospho-1-inositol glycerophosphohydrolase (EC 3.1.4.44, 3.1.4.46), no gene assigned.